Clusters of the STRING functional association network
Organism: Bacteroides intestinalis DSM 17393
Each line gives the genes, then the name.

EDV07334.1, EDV06360.1, EDV03258.1, EDV03864.1, EDV05647.1 -> Sphingolipid metabolism
EDV04633.1, EDV04634.1, EDV04635.1, EDV04636.1, EDV04637.1 -> Mixed, incl. AAA ATPase domain, and DExx box DNA helicase domain superfamily
EDV04008.1, EDV04009.1, EDV04010.1, EDV04011.1, EDV04012.1 -> Mixed, incl. Cellulase activity, and Glycosyl hydrolase family 53
EDV03055.1, XylE, xylA, EDV03058.1, EDV03059.1 -> Mixed, incl. Carbohydrate kinase, FGGY, and AraR-like, winged helix DNA-binding domain
EDV07459.1, EDV07460.1, EDV07461.1, EDV07462.1, EDV07463.1, EDV07464.1, EDV07055.1, EDV07289.1, EDV07290.1, EDV07291.1, EDV07292.1, EDV07293.1, EDV07294.1, EDV06726.1, EDV03627.1, EDV03628.1, EDV03629.1, EDV03630.1, EDV04461.1, cutC, EDV05034.1, EDV05790.1 -> Mixed, incl. Alpha-L-fucosidase, and Beta-hexosaminidase
EDV07055.1, EDV07289.1, EDV07290.1, EDV07291.1, EDV07292.1, EDV07293.1, EDV07294.1, EDV06726.1, EDV04461.1, cutC, EDV05034.1, EDV05790.1 -> Mixed, incl. Beta-hexosaminidase, and Glyco_18
EDV07055.1, EDV07293.1, EDV04461.1, EDV05034.1, EDV05790.1 -> Glyco_18, and Fn3 associated
EDV07289.1, EDV07290.1, EDV07291.1, EDV07292.1, EDV07294.1 -> Mixed, incl. Glycoside hydrolase family 16, and Domain of unknown function (DUF4976)
EDV07459.1, EDV07460.1, EDV07461.1, EDV07462.1, EDV07463.1, EDV07464.1, EDV03627.1, EDV03628.1, EDV03629.1, EDV03630.1 -> Mixed, incl. Alpha-L-fucosidase, metazoa-type, and Polysaccharide lyase 8
EDV07460.1, EDV07461.1, EDV07462.1, EDV07463.1, EDV07464.1 -> Alpha-L-fucosidase, metazoa-type, and Uncharacterised conserved protein UCP014753
EDV03857.1, EDV03858.1, EDV03859.1, EDV03860.1, EDV03861.1, EDV03862.1, EDV03863.1, EDV03874.1, EDV03875.1, EDV03876.1, EDV03877.1, EDV03878.1, EDV03879.1, EDV03880.1, EDV03881.1, EDV03883.1, EDV03884.1, EDV03887.1, EDV03888.1, EDV03889.1, EDV03890.1, EDV03891.1, EDV03892.1, EDV03893.1, EDV03895.1, EDV03908.1, EDV03910.1, EDV03912.1, EDV03913.1, EDV03914.1, EDV03915.1, EDV03916.1, EDV03917.1, EDV03918.1, EDV04063.1, EDV05309.1 -> Mixed, incl. Pectin lyase fold, and Domain of unknown function (DUF362)
EDV03874.1, EDV03875.1, EDV03876.1, EDV03877.1, EDV03878.1, EDV03879.1, EDV03880.1, EDV03881.1, EDV03883.1, EDV03884.1, EDV03887.1, EDV03888.1, EDV03889.1, EDV03890.1, EDV03891.1, EDV03892.1, EDV03893.1, EDV03895.1, EDV03908.1, EDV03910.1, EDV03912.1, EDV03913.1, EDV03914.1, EDV03915.1, EDV03916.1, EDV03917.1, EDV03918.1, EDV04063.1 -> Mixed, incl. Pectin lyase fold, and Domain of unknown function (DUF362)
EDV03879.1, EDV03880.1, EDV03881.1, EDV03883.1, EDV03884.1, EDV03887.1, EDV03888.1, EDV03889.1, EDV03890.1, EDV03891.1, EDV03892.1, EDV03893.1, EDV03895.1, EDV03908.1, EDV03910.1, EDV03912.1, EDV03913.1, EDV03914.1, EDV03915.1, EDV03916.1, EDV03917.1, EDV03918.1 -> Mixed, incl. Domain of unknown function (DUF362) , and Pectin lyase fold
EDV03879.1, EDV03880.1, EDV03881.1, EDV03883.1, EDV03884.1, EDV03887.1, EDV03888.1, EDV03889.1, EDV03890.1, EDV03891.1, EDV03892.1, EDV03893.1, EDV03895.1 -> Mixed, incl. Glycosyl hydrolase, family 88, and FAS1 domain superfamily
EDV03889.1, EDV03890.1, EDV03891.1, EDV03892.1, EDV03893.1, EDV03895.1 -> Mixed, incl. Alginate lyase, and Polysaccharide lyase 8
EDV03879.1, EDV03880.1, EDV03881.1, EDV03883.1, EDV03884.1 -> FAS1 domain superfamily, and Vitamin transport
ung, EDV05888.1, xth, MutY, nth, nfo -> Base excision repair
EDV03908.1, EDV03910.1, EDV03912.1, EDV03913.1, EDV03914.1, EDV03915.1 -> Mixed, incl. Domain of unknown function (DUF362) , and Galactose mutarotase-like
EDV03874.1, EDV03875.1, EDV03876.1, EDV03877.1, EDV03878.1, EDV04063.1 -> Mixed, incl. MAC/Perforin domain, and Alginate lyase
EDV03857.1, EDV03858.1, EDV03859.1, EDV03860.1, EDV03861.1 -> Mixed, incl. Cellular response to aldehyde, and UROD/MetE-like superfamily
EDV07550.1, EDV07551.1, EDV07563.1, EDV07566.1, EDV07567.1, EDV07568.1, EDV07569.1, EDV07570.1, EDV07571.1, EDV07572.1, EDV07573.1, EDV07574.1, EDV07578.1, EDV07598.1, EDV07007.1, EDV07026.1, EDV07027.1, EDV07028.1, EDV07032.1, EDV07037.1, EDV07038.1, EDV07272.1, EDV05858.1, EDV06467.1, EDV03663.1, EDV03678.1, EDV03839.1, EDV05054.1, EDV05055.1, EDV05056.1, EDV05057.1, EDV05058.1, EDV05059.1, EDV05060.1, EDV05061.1, EDV05062.1, EDV05079.1, EDV05080.1, EDV05133.1, EDV05134.1, EDV05135.1, EDV05136.1, EDV05145.1, EDV05146.1, EDV05147.1, EDV05148.1, EDV05149.1, EDV05150.1, EDV05266.1, EDV05267.1, EDV05294.1, EDV05296.1, EDV05308.1, EDV05310.1, EDV05311.1, EDV05619.1, EDV05679.1 -> Mixed, incl. Pectin lyase fold, and Glycosyl hydrolase, five-bladed beta-propellor domain superfamily
EDV07563.1, EDV07566.1, EDV07567.1, EDV07568.1, EDV07569.1, EDV07570.1, EDV07571.1, EDV07572.1, EDV07573.1, EDV07574.1, EDV07578.1, EDV07598.1, EDV07026.1, EDV07027.1, EDV07028.1, EDV07032.1, EDV07037.1, EDV07038.1, EDV07272.1, EDV06467.1, EDV03663.1, EDV03839.1, EDV05133.1, EDV05134.1, EDV05135.1, EDV05136.1, EDV05145.1, EDV05146.1, EDV05147.1, EDV05148.1, EDV05149.1, EDV05150.1, EDV05266.1, EDV05267.1, EDV05294.1, EDV05296.1, EDV05308.1, EDV05310.1, EDV05311.1, EDV05619.1, EDV05679.1 -> Mixed, incl. Pectin lyase fold, and Glycosyl hydrolase, family 88
EDV07598.1, EDV07026.1, EDV07027.1, EDV07028.1, EDV07032.1, EDV07037.1, EDV07038.1, EDV07272.1, EDV06467.1, EDV03663.1, EDV03839.1, EDV05133.1, EDV05134.1, EDV05135.1, EDV05136.1, EDV05145.1, EDV05146.1, EDV05147.1, EDV05148.1, EDV05149.1, EDV05150.1, EDV05266.1, EDV05267.1, EDV05294.1, EDV05296.1, EDV05308.1, EDV05310.1, EDV05311.1, EDV05619.1, EDV05679.1 -> Mixed, incl. Pectin lyase fold, and Glycosyl hydrolase, family 88
EDV07598.1, EDV07032.1, EDV07038.1, EDV07272.1, EDV06467.1, EDV03663.1, EDV03839.1, EDV05133.1, EDV05266.1, EDV05267.1, EDV05294.1, EDV05296.1, EDV05308.1, EDV05310.1, EDV05311.1 -> Pectin lyase fold, and GDSL-like Lipase/Acylhydrolase
EDV07598.1, EDV03839.1, EDV05133.1, EDV05266.1, EDV05267.1, EDV05294.1, EDV05296.1, EDV05308.1, EDV05310.1, EDV05311.1 -> Mixed, incl. Pectinesterase, and Parallel beta-helix repeat
EDV05266.1, EDV05267.1, EDV05308.1, EDV05310.1, EDV05311.1 -> Pectinesterase, and Carbon-oxygen lyase activity, acting on polysaccharides
EDV07037.1, EDV05134.1, EDV05135.1, EDV05136.1, EDV05145.1, EDV05146.1, EDV05147.1, EDV05148.1, EDV05149.1, EDV05150.1, EDV05619.1, EDV05679.1 -> Mixed, incl. Integrin alpha, N-terminal, and Domain of unknown function DUF6250
EDV05145.1, EDV05146.1, EDV05147.1, EDV05148.1, EDV05149.1, EDV05150.1, EDV05619.1 -> Mixed, incl. Integrin alpha, N-terminal, and Domain of unknown function DUF6250
EDV07563.1, EDV07566.1, EDV07567.1, EDV07568.1, EDV07569.1, EDV07570.1, EDV07571.1, EDV07572.1, EDV07573.1, EDV07574.1, EDV07578.1 -> Mixed, incl. Uncharacterised conserved protein UCP014753, and BNR repeat-containing family member
EDV07566.1, EDV07567.1, EDV07568.1, EDV07569.1, EDV07570.1, EDV07571.1 -> Mixed, incl. BNR repeat-containing family member, and Carbohydrate binding domain
EDV07550.1, EDV07551.1, EDV07007.1, EDV05858.1, EDV03678.1, EDV05054.1, EDV05055.1, EDV05056.1, EDV05057.1, EDV05058.1, EDV05059.1, EDV05060.1, EDV05061.1, EDV05062.1, EDV05079.1, EDV05080.1 -> Mixed, incl. Gylcosyl hydrolase 115 C-terminal domain, and Glycosyl hydrolase family 10
EDV05058.1, EDV05059.1, EDV05060.1, EDV05061.1, EDV05062.1 -> Mixed, incl. Lactose permease-like, and Polysaccharide degradation
recX, radA, EDV05638.1, EDV05639.1, EDV05640.1 -> Mixed, incl. Recombinational repair, and Regulation of response to stress
EDV07550.1, EDV07551.1, EDV05858.1, EDV03678.1, EDV05054.1 -> Gylcosyl hydrolase 115 C-terminal domain, and Glycosyl hydrolase family 10
EDV07678.1, EDV07565.1, EDV06953.1, EDV07008.1, EDV07082.1, EDV05843.1, EDV05998.1, EDV06001.1, EDV06002.1, EDV06003.1, EDV06004.1, EDV06008.1, EDV06009.1, EDV06011.1, EDV03640.1, EDV03641.1, EDV03642.1, EDV03651.1, EDV03653.1, EDV03654.1, EDV03655.1, araA, EDV03657.1, EDV03658.1, EDV03659.1, EDV03660.1, EDV04196.1, EDV04440.1, EDV04448.1, EDV04449.1 -> Mixed, incl. Beta-L-arabinofuranosidase, GH127, and Arabinose metabolic process
EDV07678.1, EDV07565.1, EDV06953.1, EDV07008.1, EDV07082.1, EDV05843.1, EDV05998.1, EDV06001.1, EDV06002.1, EDV06003.1, EDV06004.1, EDV06008.1, EDV06009.1, EDV06011.1, EDV03640.1, EDV03641.1, EDV03642.1, EDV03651.1, EDV03660.1, EDV04196.1, EDV04440.1, EDV04448.1, EDV04449.1 -> Mixed, incl. Beta-L-arabinofuranosidase, GH127, and Alpha-L-arabinofuranosidase, C-terminal
EDV07565.1, EDV06953.1, EDV07082.1, EDV05998.1, EDV06001.1, EDV06004.1, EDV06011.1, EDV03640.1, EDV03641.1, EDV03642.1, EDV03651.1, EDV03660.1, EDV04440.1, EDV04448.1, EDV04449.1 -> Mixed, incl. Alpha-L-arabinofuranosidase, C-terminal, and Beta-L-arabinofuranosidase, GH127
EDV06953.1, EDV03640.1, EDV03641.1, EDV03642.1, EDV03651.1 -> Extracellular endo-alpha-(1->5)-L-arabinanase, C-terminal, and Carbohydrate binding domain
EDV07565.1, EDV07082.1, EDV05998.1, EDV06001.1, EDV06004.1, EDV03660.1 -> Cellulose Binding Domain Type IV, and Alpha-L-arabinofuranosidase C-terminus
EDV07678.1, EDV05843.1, EDV06002.1, EDV06003.1, EDV06008.1, EDV06009.1 -> Mixed, incl. Feruloyl esterase activity, and Glycosyl hydrolases family 8
